Organism: Streptomyces mexicanus. Proteins placed by automatic annotation (unreviewed entries).

Sub-pathway: (4-hydroxyphenyl)pyruvate from prephenate (NAD(+) route)
Step 1 of 1: prephenate dehydrogenase (EC 1.3.1.12). Genes: H1R13_16835 (A0A7X1I0I0)
  prephenate + NAD(+) = 3-(4-hydroxyphenyl)pyruvate + CO2 + NADH [RHEA:13869]

Pathway: L-tyrosine biosynthesis (amino-acid biosynthesis) in Streptomyces mexicanus.
